# Carbohydrate metabolism > galactose metabolism > D-galactokinase

Organism: Oropetium thomaeum
Source: MapMan bin assignment (PLAZA 5.0)

Genes assigned to this bin (1):
- Ot_Chr4_g24805

Identifier: 3.7.1
Parent bin: Carbohydrate metabolism > galactose metabolism
